Mannan Metabolism in Anaerolinea thermophila UNI 1
Subsystem of EMBL GEMs Anaerolinea thermophila UNI 1, a genome-scale metabolic model of Anaerolinea thermophila UNI 1. It holds 3 reactions and 1 gene.
The model file names no subsystems; reactions are grouped by the subsystem or pathway that their identifiers have in BiGG, VMH, KEGG or MetaCyc, so a group may be only a fragment of its pathway.

1. Mannase (MANA3)
   H2O + Mannotetraose -> D-Mannose + Mannotriose (beta-1,4)  (cytosol)
   Genes: WP_013558991.1

2. Mannase (MANA2)
   H2O + Mannotriose (beta-1,4) -> D-Mannose + Mannobiose (beta-1,4)  (cytosol)
   Genes: WP_013558991.1

3. Mannase (MANA1)
   H2O + Mannobiose (beta-1,4) -> 2 D-Mannose  (cytosol)
   Genes: WP_013558991.1